Organism: Mycoplasma marinum. Proteins placed by automatic annotation (unreviewed entries).

Sub-pathway: carbamoyl phosphate from bicarbonate
Step 1 of 1: carbamoyl-phosphate synthase (glutamine-hydrolyzing) (EC 6.3.5.5); carbamoyl-phosphate synthase (ammonia) (EC 6.3.4.16). Genes: carB (C4B24_01805, A0A4R0XLE1)
  hydrogencarbonate + L-glutamine + 2 ATP + H2O = carbamoyl phosphate + L-glutamate + 2 ADP + phosphate + 2 H(+) [RHEA:18633]
  hydrogencarbonate + NH4(+) + 2 ATP = carbamoyl phosphate + 2 ADP + phosphate + 2 H(+) [RHEA:18029]

Pathway: L-arginine biosynthesis (amino-acid biosynthesis) in Mycoplasma marinum.
